A KEGG organism pathway
Organism: Thermosipho sp. 1070 (Prokaryotes > Bacteria > Thermotogota > Thermosipho)
Projected from a reference pathway through KEGG orthologs, so not all of it need apply to this organism.

Reactions:
* 3-Oxohexanoyl-CoA <=> Butanoyl-CoA + Acetyl-CoA. Acetyl-CoA + Butanoyl-CoA <=> CoA + 3-Oxohexanoyl-CoA (R01177, EC 2.3.1.9). Catalysed by acetyl-CoA C-acetyltransferase: Y592_06575.
* Acetoacetyl-CoA <=> Acetyl-CoA. 2 Acetyl-CoA <=> CoA + Acetoacetyl-CoA (R00238, EC 2.3.1.9). Catalysed by acetyl-CoA C-acetyltransferase: Y592_06575.

The pathway described above: Fatty acid degradation - Thermosipho sp. 1070
KEGG pathway ther00071
Class: Metabolism > Lipid metabolism
